Organism: Pycnococcus provasolii. Proteins placed by automatic annotation (unreviewed entries).

Sub-pathway: (R)-lactate from methylglyoxal
Step 1 of 2: lactoylglutathione lyase (EC 4.4.1.5). Genes: PPROV_000664200 (A0A830HQ36)
  (R)-S-lactoylglutathione = methylglyoxal + glutathione [RHEA:19069]

Pathway: methylglyoxal degradation (secondary metabolite metabolism) in Pycnococcus provasolii.
